Organism: Candidatus Paraburkholderia kirkii UZHbot1. Proteins placed by automatic annotation (unreviewed entries).

Sub-pathway: (R)-pantoate from 3-methyl-2-oxobutanoate
Step 1 of 2: 3-methyl-2-oxobutanoate hydroxymethyltransferase (EC 2.1.2.11). Genes: panB (BKIR_c25_4130, G4MAI9)
  (6R)-5,10-methylene-5,6,7,8-tetrahydrofolate + 3-methyl-2-oxobutanoate + H2O = 2-dehydropantoate + (6S)-5,6,7,8-tetrahydrofolate [RHEA:11824]
Step 2 of 2: 2-dehydropantoate 2-reductase (EC 1.1.1.169). Genes: BKIR_c8_3496 (G4MI69)
  (R)-pantoate + NADP(+) = 2-dehydropantoate + NADPH + H(+) [RHEA:16233]

Sub-pathway: beta-alanine from L-aspartate
Step 1 of 1: aspartate 1-decarboxylase (EC 4.1.1.11). Genes: panD (BKIR_c62_5041, G4MG46)
  L-aspartate + H(+) = beta-alanine + CO2 [RHEA:19497]

Sub-pathway: (R)-pantothenate from (R)-pantoate and beta-alanine
Step 1 of 1: pantoate--beta-alanine ligase (AMP-forming) (EC 6.3.2.1). Genes: panC (BKIR_c62_5042, G4MG47)
  (R)-pantoate + beta-alanine + ATP = (R)-pantothenate + AMP + diphosphate + H(+) [RHEA:10912]

Pathway: (R)-pantothenate biosynthesis (cofactor biosynthesis) in Candidatus Paraburkholderia kirkii UZHbot1.
